AGORA2 Bacillus subtilis B 1: Transport, extracellular (part 1 of 2)
Organism: Bacillus subtilis B 1
189 reactions and 156 genes.

- meso-2,6-Diaminoheptanedioate [extracellular space] + H+ [extracellular space] <-> meso-2,6-Diaminoheptanedioate [cytosol] + H+ [cytosol]. meso-2,6-Diaminoheptanedioate transport via proton symport, reversible, no gene assigned.
- 2-Oxobutanoate [extracellular space] + H+ [extracellular space] <-> 2-Oxobutanoate [cytosol] + H+ [cytosol]. 2-Oxobutanoate transport via proton symport, reversible, no gene assigned.
- 3-Hydroxyphenylacetate [extracellular space] + H+ [extracellular space] <-> 3-Hydroxyphenylacetate [cytosol] + H+ [cytosol]. 3-Hydroxyphenylacetate transport in via proton symport reversible, no gene assigned.
- (3,4-dihydroxyphenyl)acetate [extracellular space] + H+ [extracellular space] <-> (3,4-dihydroxyphenyl)acetate [cytosol] + H+ [cytosol]. (3,4-dihydroxyphenyl)acetate transport in via proton symport reversible, no gene assigned.
- 4-Aminobutanoate [extracellular space] + H+ [extracellular space] <-> 4-Aminobutanoate [cytosol] + H+ [cytosol]. Transport of 4-Aminobutyrate  via Proton Symport, Reversible, encoded by Bacillus_subtilis_B_1__.RAST.CDS.1388. MetaNetX MNXR94994.
- N-acetyl-D-glucosamine [extracellular space] + Phosphoenolpyruvate [cytosol] -> N-acetyl-D-glucosamine 6-phosphate(2-) [cytosol] + Pyruvate [cytosol]. N-Acetyl-D-glucosamine transport via PEP:Pyr PTS (EC 2.7.1.69), encoded by Bacillus_subtilis_B_1__.RAST.CDS.1250 and Bacillus_subtilis_B_1__.RAST.CDS.2056 and unknown gene and Bacillus_subtilis_B_1__.RAST.CDS.1250. MetaNetX MNXR81468.
- (R)-Acetoin [extracellular space] <-> (R)-Acetoin [cytosol]. R acetoin diffusion, no gene assigned.
- Acetate [extracellular space] <-> Acetate [cytosol]. acetate transporter, no gene assigned.
- Adenosine [extracellular space] + H+ [extracellular space] <-> Adenosine [cytosol] + H+ [cytosol]. Adenosine Transport Cnt3, no gene assigned. MetaNetX MNXR491.
- 2-Oxoglutarate [extracellular space] + H+ [extracellular space] <-> 2-Oxoglutarate [cytosol] + H+ [cytosol]. 2-oxoglutarate reversible transport via symport, encoded by Bacillus_subtilis_B_1__.RAST.CDS.1276 or Bacillus_subtilis_B_1__.RAST.CDS.2802. MetaNetX MNXR599.
- L-alanyl-L-aspartate [extracellular space] + ATP [cytosol] + H2O [cytosol] -> ADP [cytosol] + L-alanyl-L-aspartate [cytosol] + H+ [cytosol] + phosphate [cytosol]. L-alanyl-L-aspartate transport via ABC system, encoded by (Bacillus_subtilis_B_1__.RAST.CDS.1967 or Bacillus_subtilis_B_1__.RAST.CDS.1791 or Bacillus_subtilis_B_1__.RAST.CDS.1539 or Bacillus_subtilis_B_1__.RAST.CDS.1805) or (Bacillus_subtilis_B_1__.RAST.CDS.1961 or Bacillus_subtilis_B_1__.RAST.CDS.1794 or Bacillus_subtilis_B_1__.RAST.CDS.1537 or Bacillus_subtilis_B_1__.RAST.CDS.1803) or (Bacillus_subtilis_B_1__.RAST.CDS.1538 or Bacillus_subtilis_B_1__.RAST.CDS.1962 or Bacillus_subtilis_B_1__.RAST.CDS.1804 or Bacillus_subtilis_B_1__.RAST.CDS.1790) or Bacillus_subtilis_B_1__.RAST.CDS.1963 or (Bacillus_subtilis_B_1__.RAST.CDS.1801 or Bacillus_subtilis_B_1__.RAST.CDS.1792 or Bacillus_subtilis_B_1__.RAST.CDS.1535). MetaNetX MNXR66728.
- L-alanyl-L-glutamine [extracellular space] + ATP [cytosol] + H2O [cytosol] -> ADP [cytosol] + L-alanyl-L-glutamine [cytosol] + H+ [cytosol] + phosphate [cytosol]. L-alanyl-L-glutamine transport via ABC system, encoded by (Bacillus_subtilis_B_1__.RAST.CDS.1791 or Bacillus_subtilis_B_1__.RAST.CDS.1805 or Bacillus_subtilis_B_1__.RAST.CDS.1539 or Bacillus_subtilis_B_1__.RAST.CDS.1967) or (Bacillus_subtilis_B_1__.RAST.CDS.1961 or Bacillus_subtilis_B_1__.RAST.CDS.1794 or Bacillus_subtilis_B_1__.RAST.CDS.1803 or Bacillus_subtilis_B_1__.RAST.CDS.1537) or (Bacillus_subtilis_B_1__.RAST.CDS.1962 or Bacillus_subtilis_B_1__.RAST.CDS.1538 or Bacillus_subtilis_B_1__.RAST.CDS.1804 or Bacillus_subtilis_B_1__.RAST.CDS.1790) or Bacillus_subtilis_B_1__.RAST.CDS.1963 or (Bacillus_subtilis_B_1__.RAST.CDS.1801 or Bacillus_subtilis_B_1__.RAST.CDS.1792 or Bacillus_subtilis_B_1__.RAST.CDS.1535). MetaNetX MNXR66733.
- L-alanyl-L-glutamate [extracellular space] + ATP [cytosol] + H2O [cytosol] -> ADP [cytosol] + L-alanyl-L-glutamate [cytosol] + H+ [cytosol] + phosphate [cytosol]. L-alanyl-L-glutamate transport via ABC system, encoded by (Bacillus_subtilis_B_1__.RAST.CDS.1539 or Bacillus_subtilis_B_1__.RAST.CDS.1805 or Bacillus_subtilis_B_1__.RAST.CDS.1791 or Bacillus_subtilis_B_1__.RAST.CDS.1967) or (Bacillus_subtilis_B_1__.RAST.CDS.1961 or Bacillus_subtilis_B_1__.RAST.CDS.1803 or Bacillus_subtilis_B_1__.RAST.CDS.1537 or Bacillus_subtilis_B_1__.RAST.CDS.1794) or (Bacillus_subtilis_B_1__.RAST.CDS.1790 or Bacillus_subtilis_B_1__.RAST.CDS.1804 or Bacillus_subtilis_B_1__.RAST.CDS.1538 or Bacillus_subtilis_B_1__.RAST.CDS.1962) or Bacillus_subtilis_B_1__.RAST.CDS.1963 or (Bacillus_subtilis_B_1__.RAST.CDS.1801 or Bacillus_subtilis_B_1__.RAST.CDS.1792 or Bacillus_subtilis_B_1__.RAST.CDS.1535). MetaNetX MNXR27782.
- L-alanylglycine [extracellular space] + ATP [cytosol] + H2O [cytosol] -> ADP [cytosol] + L-alanylglycine [cytosol] + H+ [cytosol] + phosphate [cytosol]. L-alanylglycine transport via ABC system, encoded by (Bacillus_subtilis_B_1__.RAST.CDS.1967 or Bacillus_subtilis_B_1__.RAST.CDS.1539 or Bacillus_subtilis_B_1__.RAST.CDS.1805 or Bacillus_subtilis_B_1__.RAST.CDS.1791) or (Bacillus_subtilis_B_1__.RAST.CDS.1794 or Bacillus_subtilis_B_1__.RAST.CDS.1537 or Bacillus_subtilis_B_1__.RAST.CDS.1803 or Bacillus_subtilis_B_1__.RAST.CDS.1961) or (Bacillus_subtilis_B_1__.RAST.CDS.1804 or Bacillus_subtilis_B_1__.RAST.CDS.1790 or Bacillus_subtilis_B_1__.RAST.CDS.1538 or Bacillus_subtilis_B_1__.RAST.CDS.1962) or Bacillus_subtilis_B_1__.RAST.CDS.1963 or (Bacillus_subtilis_B_1__.RAST.CDS.1792 or Bacillus_subtilis_B_1__.RAST.CDS.1801 or Bacillus_subtilis_B_1__.RAST.CDS.1535). MetaNetX MNXR66734.
- L-alanyl-L-histidine [extracellular space] + ATP [cytosol] + H2O [cytosol] -> ADP [cytosol] + L-alanyl-L-histidine [cytosol] + H+ [cytosol] + phosphate [cytosol]. L-alanyl-L-histidine transport via ABC system, encoded by (Bacillus_subtilis_B_1__.RAST.CDS.1539 or Bacillus_subtilis_B_1__.RAST.CDS.1805 or Bacillus_subtilis_B_1__.RAST.CDS.1791 or Bacillus_subtilis_B_1__.RAST.CDS.1967) or (Bacillus_subtilis_B_1__.RAST.CDS.1794 or Bacillus_subtilis_B_1__.RAST.CDS.1803 or Bacillus_subtilis_B_1__.RAST.CDS.1537 or Bacillus_subtilis_B_1__.RAST.CDS.1961) or (Bacillus_subtilis_B_1__.RAST.CDS.1962 or Bacillus_subtilis_B_1__.RAST.CDS.1538 or Bacillus_subtilis_B_1__.RAST.CDS.1804 or Bacillus_subtilis_B_1__.RAST.CDS.1790) or Bacillus_subtilis_B_1__.RAST.CDS.1963 or (Bacillus_subtilis_B_1__.RAST.CDS.1535 or Bacillus_subtilis_B_1__.RAST.CDS.1792 or Bacillus_subtilis_B_1__.RAST.CDS.1801). MetaNetX MNXR66735.
- L-alanyl-L-leucine [extracellular space] + ATP [cytosol] + H2O [cytosol] -> ADP [cytosol] + L-alanyl-L-leucine [cytosol] + H+ [cytosol] + phosphate [cytosol]. L-alanyl-L-leucine transport via ABC system, encoded by (Bacillus_subtilis_B_1__.RAST.CDS.1791 or Bacillus_subtilis_B_1__.RAST.CDS.1539 or Bacillus_subtilis_B_1__.RAST.CDS.1805 or Bacillus_subtilis_B_1__.RAST.CDS.1967) or (Bacillus_subtilis_B_1__.RAST.CDS.1794 or Bacillus_subtilis_B_1__.RAST.CDS.1537 or Bacillus_subtilis_B_1__.RAST.CDS.1803 or Bacillus_subtilis_B_1__.RAST.CDS.1961) or (Bacillus_subtilis_B_1__.RAST.CDS.1790 or Bacillus_subtilis_B_1__.RAST.CDS.1804 or Bacillus_subtilis_B_1__.RAST.CDS.1962 or Bacillus_subtilis_B_1__.RAST.CDS.1538) or Bacillus_subtilis_B_1__.RAST.CDS.1963 or (Bacillus_subtilis_B_1__.RAST.CDS.1792 or Bacillus_subtilis_B_1__.RAST.CDS.1801 or Bacillus_subtilis_B_1__.RAST.CDS.1535). MetaNetX MNXR66736.
- L-alanyl-L-threonine [extracellular space] + ATP [cytosol] + H2O [cytosol] -> ADP [cytosol] + L-alanyl-L-threonine [cytosol] + H+ [cytosol] + phosphate [cytosol]. L-alanyl-L-threonine transport via ABC system, encoded by (Bacillus_subtilis_B_1__.RAST.CDS.1791 or Bacillus_subtilis_B_1__.RAST.CDS.1805 or Bacillus_subtilis_B_1__.RAST.CDS.1539 or Bacillus_subtilis_B_1__.RAST.CDS.1967) or (Bacillus_subtilis_B_1__.RAST.CDS.1961 or Bacillus_subtilis_B_1__.RAST.CDS.1803 or Bacillus_subtilis_B_1__.RAST.CDS.1537 or Bacillus_subtilis_B_1__.RAST.CDS.1794) or (Bacillus_subtilis_B_1__.RAST.CDS.1962 or Bacillus_subtilis_B_1__.RAST.CDS.1538 or Bacillus_subtilis_B_1__.RAST.CDS.1790 or Bacillus_subtilis_B_1__.RAST.CDS.1804) or Bacillus_subtilis_B_1__.RAST.CDS.1963 or (Bacillus_subtilis_B_1__.RAST.CDS.1792 or Bacillus_subtilis_B_1__.RAST.CDS.1801 or Bacillus_subtilis_B_1__.RAST.CDS.1535). MetaNetX MNXR79909.
- Allantoin [extracellular space] + H+ [extracellular space] <-> Allantoin [cytosol] + H+ [cytosol]. Allatoin transport in via proton symport, encoded by Bacillus_subtilis_B_1__.RAST.CDS.562. MetaNetX MNXR81660.
- Arbutin [extracellular space] + Phosphoenolpyruvate [cytosol] -> Arbutin 6-phosphate [cytosol] + Pyruvate [cytosol]. arbutin transport via PEP:Pyr PTS, encoded by unknown genes and Bacillus_subtilis_B_1__.RAST.CDS.2056. MetaNetX MNXR27756.
- L-arabinose [extracellular space] + ATP [cytosol] + H2O [cytosol] -> ADP [cytosol] + L-arabinose [cytosol] + H+ [cytosol] + phosphate [cytosol]. L-arabinose transport via ABC system (EC 3.6.3.17), encoded by (Bacillus_subtilis_B_1__.RAST.CDS.3956 and Bacillus_subtilis_B_1__.RAST.CDS.3955 and Bacillus_subtilis_B_1__.RAST.CDS.3957) or (Bacillus_subtilis_B_1__.RAST.CDS.977 or Bacillus_subtilis_B_1__.RAST.CDS.317) or (Bacillus_subtilis_B_1__.RAST.CDS.3814 and unknown gene and Bacillus_subtilis_B_1__.RAST.CDS.3815). MetaNetX MNXR774.
- L-arabinose [extracellular space] + H+ [extracellular space] <-> L-arabinose [cytosol] + H+ [cytosol]. L-arabinose transport via proton symport, encoded by Bacillus_subtilis_B_1__.RAST.CDS.805. MetaNetX MNXR775.
- L-arginine [extracellular space] + H+ [extracellular space] -> L-arginine [cytosol] + H+ [cytosol]. L arginine transport in via proton symport, encoded by Bacillus_subtilis_B_1__.RAST.CDS.425 or Bacillus_subtilis_B_1__.RAST.CDS.180. MetaNetX MNXR786.
- L-arginine [extracellular space] + Ornithine [cytosol] <-> L-arginine [cytosol] + Ornithine [extracellular space]. Y+Lat2 Utilized Transport, encoded by Bacillus_subtilis_B_1__.RAST.CDS.891. MetaNetX MNXR30738.
- Arsenobetaine [extracellular space] + ATP [cytosol] + H2O [cytosol] -> ADP [cytosol] + Arsenobetaine [cytosol] + H+ [cytosol] + phosphate [cytosol]. arsenobetaine transport in via ABC system, encoded by unknown gene and Bacillus_subtilis_B_1__.RAST.CDS.3368 and Bacillus_subtilis_B_1__.RAST.CDS.3367. MetaNetX MNXR79898.
- Arsenobetaine [extracellular space] + H+ [extracellular space] <-> Arsenobetaine [cytosol] + H+ [cytosol]. arsenobetaine transport in via proton symport, encoded by Bacillus_subtilis_B_1__.RAST.CDS.3952. MetaNetX MNXR79899.
- L-asparagine [extracellular space] + H+ [extracellular space] <-> L-asparagine [cytosol] + H+ [cytosol]. L-asparagine reversible transport via proton symport, no gene assigned. MetaNetX MNXR849.
- arsenite [extracellular space] <-> arsenite [cytosol]. arsenite transport via diffusion, encoded by Bacillus_subtilis_B_1__.RAST.CDS.611 or Bacillus_subtilis_B_1__.RAST.CDS.336. MetaNetX MNXR854.
- arsenate [extracellular space] <-> arsenate [cytosol]. Arsenate transport via permease, encoded by Bacillus_subtilis_B_1__.RAST.CDS.611 or Bacillus_subtilis_B_1__.RAST.CDS.336. MetaNetX MNXR66725.
- L-aspartate [extracellular space] + 2 H+ [extracellular space] -> L-aspartate [cytosol] + 2 H+ [cytosol]. Aspartate transport via proton symport (2 H) irreversible, encoded by Bacillus_subtilis_B_1__.RAST.CDS.2685.
- L-aspartate [extracellular space] + H+ [extracellular space] <-> L-aspartate [cytosol] + H+ [cytosol]. L-aspartate reversible transport via proton symport, encoded by (Bacillus_subtilis_B_1__.RAST.CDS.3317 and unknown gene) or Bacillus_subtilis_B_1__.RAST.CDS.1688. MetaNetX MNXR873.
- (R)-3-hydroxybutyrate [extracellular space] <-> (R)-3-hydroxybutyrate [cytosol]. Transport of (R)-3-hydroxybutanoate [extraorganism-cytosol](passive), encoded by Bacillus_subtilis_B_1__.RAST.CDS.2534. MetaNetX MNXR29431.
- R R 2 3 Butanediol [cytosol] <-> R R 2 3 Butanediol [extracellular space]. R R butanediol transport inout via diffusion reversible, no gene assigned.
- ATP [cytosol] + Biotin [extracellular space] + H2O [cytosol] -> ADP [cytosol] + Biotin [cytosol] + H+ [cytosol] + phosphate [cytosol]. Biotin transport via ABC system, encoded by Bacillus_subtilis_B_1__.RAST.CDS.1702 or Bacillus_subtilis_B_1__.RAST.CDS.1032. MetaNetX MNXR27598.
- ATP [cytosol] + butanesulfonate [extracellular space] + H2O [cytosol] -> ADP [cytosol] + butanesulfonate [cytosol] + H+ [cytosol] + phosphate [cytosol]. butanesulfonate transport via ABC system, encoded by Bacillus_subtilis_B_1__.RAST.CDS.1543 and Bacillus_subtilis_B_1__.RAST.CDS.1544 and Bacillus_subtilis_B_1__.RAST.CDS.1542. MetaNetX MNXR55116.
- Benzamide [extracellular space] + H+ [extracellular space] <-> Benzamide [cytosol] + H+ [cytosol]. Benzamide transport via proton symport, no gene assigned.
- benzoate [cytosol] -> benzoate [extracellular space]. beta-glucuronidase reaction product export Benzoate, no gene assigned.
- calcium(2+) [extracellular space] + H+ [cytosol] -> calcium(2+) [cytosol] + H+ [extracellular space]. Calcium transport via proton antiport, irreversible, encoded by Bacillus_subtilis_B_1__.RAST.CDS.1224. MetaNetX MNXR1036.
- ATP [cytosol] + Cob(II)alamin [extracellular space] + H2O [cytosol] -> ADP [cytosol] + Cob(II)alamin [cytosol] + H+ [cytosol] + phosphate [cytosol]. Cob(II)alamin transport via ABC system, encoded by unknown gene and Bacillus_subtilis_B_1__.RAST.CDS.907 and Bacillus_subtilis_B_1__.RAST.CDS.908. MetaNetX MNXR79901.
- ATP [cytosol] + Cadmium [cytosol] + H2O [cytosol] -> ADP [cytosol] + Cadmium [extracellular space] + H+ [cytosol] + phosphate [cytosol]. cadmium transport out via ABC system (EC 3.6.3.3, 3.6.3.46), encoded by Bacillus_subtilis_B_1__.RAST.CDS.868 or Bacillus_subtilis_B_1__.RAST.CDS.2049 or Bacillus_subtilis_B_1__.RAST.CDS.869. MetaNetX MNXR19981.
- Cadmium [cytosol] + H+ [extracellular space] + potassium [extracellular space] <-> Cadmium [extracellular space] + H+ [cytosol] + potassium [cytosol]. cadmium transport out via antiport, reversible, encoded by Bacillus_subtilis_B_1__.RAST.CDS.1495. MetaNetX MNXR79902.
- potassium [extracellular space] <-> potassium [cytosol]. potassium transport via uniport reversible (facilitated diffusion), no gene assigned. MetaNetX MNXR3189.
- H+ [extracellular space] + potassium [cytosol] -> H+ [cytosol] + potassium [extracellular space]. potassium proton antiporter irreversible, encoded by Bacillus_subtilis_B_1__.RAST.CDS.2013 or Bacillus_subtilis_B_1__.RAST.CDS.1494 or (Bacillus_subtilis_B_1__.RAST.CDS.2113 or Bacillus_subtilis_B_1__.RAST.CDS.1141).
- H+ [extracellular space] + potassium [extracellular space] + Zinc [cytosol] <-> H+ [cytosol] + potassium [cytosol] + Zinc [extracellular space]. Zinc transport out via antiport, encoded by Bacillus_subtilis_B_1__.RAST.CDS.1495. MetaNetX MNXR27629.
- ATP [cytosol] + H2O [cytosol] + Zinc [extracellular space] -> ADP [cytosol] + H+ [cytosol] + phosphate [cytosol] + Zinc [cytosol]. zinc transport via ABC system (EC 3.6.3.5), encoded by Bacillus_subtilis_B_1__.RAST.CDS.3355 and unknown gene and Bacillus_subtilis_B_1__.RAST.CDS.3357. MetaNetX MNXR5385.
- cellobiose [extracellular space] + Phosphoenolpyruvate [cytosol] -> 6-Phospho-beta-D-glucosyl-(1,4)-D-glucose [cytosol] + Pyruvate [cytosol]. cellobiose transport via PEPPyr PTS, encoded by ((Bacillus_subtilis_B_1__.RAST.CDS.333 or Bacillus_subtilis_B_1__.RAST.CDS.345 or Bacillus_subtilis_B_1__.RAST.CDS.359) and (Bacillus_subtilis_B_1__.RAST.CDS.346 or Bacillus_subtilis_B_1__.RAST.CDS.334)) or (Bacillus_subtilis_B_1__.RAST.CDS.335 or Bacillus_subtilis_B_1__.RAST.CDS.344). MetaNetX MNXR66727.
- ATP [cytosol] + L-cysteinylglycine [extracellular space] + H2O [cytosol] -> ADP [cytosol] + L-cysteinylglycine [cytosol] + H+ [cytosol] + phosphate [cytosol]. L-cysteinylglycine transport via ABC system, encoded by (Bacillus_subtilis_B_1__.RAST.CDS.1805 or Bacillus_subtilis_B_1__.RAST.CDS.1539 or Bacillus_subtilis_B_1__.RAST.CDS.1791 or Bacillus_subtilis_B_1__.RAST.CDS.1967) or (Bacillus_subtilis_B_1__.RAST.CDS.1961 or Bacillus_subtilis_B_1__.RAST.CDS.1803 or Bacillus_subtilis_B_1__.RAST.CDS.1537 or Bacillus_subtilis_B_1__.RAST.CDS.1794) or (Bacillus_subtilis_B_1__.RAST.CDS.1538 or Bacillus_subtilis_B_1__.RAST.CDS.1962 or Bacillus_subtilis_B_1__.RAST.CDS.1790 or Bacillus_subtilis_B_1__.RAST.CDS.1804) or Bacillus_subtilis_B_1__.RAST.CDS.1963 or (Bacillus_subtilis_B_1__.RAST.CDS.1801 or Bacillus_subtilis_B_1__.RAST.CDS.1792 or Bacillus_subtilis_B_1__.RAST.CDS.1535). MetaNetX MNXR1130.
- ATP [cytosol] + Choline [extracellular space] + H2O [cytosol] -> ADP [cytosol] + Choline [cytosol] + H+ [cytosol] + phosphate [cytosol]. choline transport via ABC system, encoded by (Bacillus_subtilis_B_1__.RAST.CDS.830 or Bacillus_subtilis_B_1__.RAST.CDS.835) and (Bacillus_subtilis_B_1__.RAST.CDS.831 or Bacillus_subtilis_B_1__.RAST.CDS.836) and (Bacillus_subtilis_B_1__.RAST.CDS.834 or Bacillus_subtilis_B_1__.RAST.CDS.829) and (Bacillus_subtilis_B_1__.RAST.CDS.837 or Bacillus_subtilis_B_1__.RAST.CDS.832). MetaNetX MNXR1145.
- ATP [cytosol] + Choline sulfate [extracellular space] + H2O [cytosol] -> ADP [cytosol] + Choline sulfate [cytosol] + H+ [cytosol] + phosphate [cytosol]. Choline ABC transport, encoded by (Bacillus_subtilis_B_1__.RAST.CDS.837 or Bacillus_subtilis_B_1__.RAST.CDS.832) and (Bacillus_subtilis_B_1__.RAST.CDS.836 or Bacillus_subtilis_B_1__.RAST.CDS.831) and (Bacillus_subtilis_B_1__.RAST.CDS.835 or Bacillus_subtilis_B_1__.RAST.CDS.830) and (Bacillus_subtilis_B_1__.RAST.CDS.829 or Bacillus_subtilis_B_1__.RAST.CDS.834). MetaNetX MNXR1157.
- Citrate [extracellular space] + H+ [extracellular space] -> Citrate [cytosol] + H+ [cytosol]. citrate transport in via proton symport, no gene assigned.
- CO2 [extracellular space] <-> CO2 [cytosol]. CO2 Transporter via Diffusion, no gene assigned. MetaNetX MNXR96810.
- Co2+ [cytosol] <-> Co2+ [extracellular space]. cobalt transport in/out via permease (no H+), encoded by Bacillus_subtilis_B_1__.RAST.CDS.3523 or Bacillus_subtilis_B_1__.RAST.CDS.1216. MetaNetX MNXR82021.
- ATP [cytosol] + L-Carnitine [extracellular space] + H2O [cytosol] -> ADP [cytosol] + L-Carnitine [cytosol] + H+ [cytosol] + phosphate [cytosol]. L-carnitine transport via ABC system, encoded by (Bacillus_subtilis_B_1__.RAST.CDS.829 or Bacillus_subtilis_B_1__.RAST.CDS.834) and (Bacillus_subtilis_B_1__.RAST.CDS.830 or Bacillus_subtilis_B_1__.RAST.CDS.835) and (Bacillus_subtilis_B_1__.RAST.CDS.836 or Bacillus_subtilis_B_1__.RAST.CDS.831) and (Bacillus_subtilis_B_1__.RAST.CDS.837 or Bacillus_subtilis_B_1__.RAST.CDS.832). MetaNetX MNXR93923.
- chromate [cytosol] + H+ [extracellular space] <-> chromate [extracellular space] + H+ [cytosol]. chromate transport out via proton antiport, encoded by Bacillus_subtilis_B_1__.RAST.CDS.601 or Bacillus_subtilis_B_1__.RAST.CDS.602. MetaNetX MNXR79905.
- cytosine [extracellular space] + H+ [extracellular space] -> cytosine [cytosol] + H+ [cytosol]. cytosine transport in via proton symport, encoded by Bacillus_subtilis_B_1__.RAST.CDS.326 and unknown gene.
- ATP [cytosol] + crotonobetaine [extracellular space] + H2O [cytosol] -> ADP [cytosol] + crotonobetaine [cytosol] + H+ [cytosol] + phosphate [cytosol]. Crotono-betaine ABC transport, encoded by unknown gene and Bacillus_subtilis_B_1__.RAST.CDS.3367 and Bacillus_subtilis_B_1__.RAST.CDS.3368. MetaNetX MNXR1315.
- D-alanine [extracellular space] + H+ [extracellular space] <-> D-alanine [cytosol] + H+ [cytosol]. D-Alanine Transport via Proton Symport, encoded by (Bacillus_subtilis_B_1__.RAST.CDS.799 or Bacillus_subtilis_B_1__.RAST.CDS.203) or ((Bacillus_subtilis_B_1__.RAST.CDS.799 or Bacillus_subtilis_B_1__.RAST.CDS.203) and unknown gene). MetaNetX MNXR97135.
- ATP [cytosol] + Dextrin [extracellular space] + H2O [cytosol] -> ADP [cytosol] + Dextrin [cytosol] + H+ [cytosol] + phosphate [cytosol]. Dextrin uptake via ABC transporter, no gene assigned.
- ATP [cytosol] + 2-deoxy-D-ribose [extracellular space] + H2O [cytosol] -> ADP [cytosol] + 2-deoxy-D-ribose [cytosol] + H+ [cytosol] + phosphate [cytosol]. Deoxyribose transport via ABC system, encoded by Bacillus_subtilis_B_1__.RAST.CDS.618 and Bacillus_subtilis_B_1__.RAST.CDS.619 and Bacillus_subtilis_B_1__.RAST.CDS.620 and Bacillus_subtilis_B_1__.RAST.CDS.621. MetaNetX MNXR53371.
- H+ [extracellular space] + D-serine [extracellular space] <-> H+ [cytosol] + D-serine [cytosol]. d_Serine transport via proton symport, encoded by Bacillus_subtilis_B_1__.RAST.CDS.203 or Bacillus_subtilis_B_1__.RAST.CDS.799. MetaNetX MNXR1803.
- ATP [cytosol] + ethanesulfonate [extracellular space] + H2O [cytosol] -> ADP [cytosol] + ethanesulfonate [cytosol] + H+ [cytosol] + phosphate [cytosol]. ethanesulfonate transport via ABC system, encoded by Bacillus_subtilis_B_1__.RAST.CDS.1543 and Bacillus_subtilis_B_1__.RAST.CDS.1544 and Bacillus_subtilis_B_1__.RAST.CDS.1542. MetaNetX MNXR68817.
- ATP [cytosol] + Fe2+ [extracellular space] + H2O [cytosol] -> ADP [cytosol] + Fe2+ [cytosol] + H+ [cytosol] + phosphate [cytosol]. iron (II) transport via ABC system, no gene assigned. MetaNetX MNXR2211.
- ATP [cytosol] + Fe3+ [extracellular space] + H2O [cytosol] -> ADP [cytosol] + Fe3+ [cytosol] + H+ [cytosol] + phosphate [cytosol]. iron (III) transport via ABC system (EC 3.6.3.30), no gene assigned. MetaNetX MNXR2227.
- Fe3+ [extracellular space] -> Fe3+ [cytosol]. iron III transport, encoded by Bacillus_subtilis_B_1__.RAST.CDS.371 and unknown gene. MetaNetX MNXR2228.
- ATP [cytosol] + Ferrichrome [extracellular space] + H2O [cytosol] -> ADP [cytosol] + Ferrichrome [cytosol] + H+ [cytosol] + phosphate [cytosol]. Ferrichrome transport via ABC module, encoded by ((Bacillus_subtilis_B_1__.RAST.CDS.339 or Bacillus_subtilis_B_1__.RAST.CDS.895) and unknown genes or Bacillus_subtilis_B_1__.RAST.CDS.1698. MetaNetX MNXR2233.
- ATP [cytosol] + 2 Citrate [extracellular space] + Fe3+ [extracellular space] + H2O [cytosol] -> ADP [cytosol] + 2 Citrate [cytosol] + Fe3+ [cytosol] + H+ [cytosol] + phosphate [cytosol]. iron (III) dicitrate transport via ABC system, encoded by Bacillus_subtilis_B_1__.RAST.CDS.338. MetaNetX MNXR2236.
- Formate [extracellular space] + H+ [extracellular space] <-> Formate [cytosol] + H+ [cytosol]. formate transport in via proton symport, encoded by Bacillus_subtilis_B_1__.RAST.CDS.3658. MetaNetX MNXR2278.
- D-Fructose [extracellular space] + Phosphoenolpyruvate [cytosol] -> D-Fructose 1-phosphate [cytosol] + Pyruvate [cytosol]. D-fructose transport via PEP:Pyr PTS, encoded by Bacillus_subtilis_B_1__.RAST.CDS.2102 and unknown gene and Bacillus_subtilis_B_1__.RAST.CDS.2056 and Bacillus_subtilis_B_1__.RAST.CDS.2102 and Bacillus_subtilis_B_1__.RAST.CDS.2102. MetaNetX MNXR82881.
- D-Galactonate [extracellular space] + H+ [extracellular space] <-> D-Galactonate [cytosol] + H+ [cytosol]. D-galactonate transport via proton symport, reversible, encoded by Bacillus_subtilis_B_1__.RAST.CDS.3385. MetaNetX MNXR2503.
- galactitol [extracellular space] + Phosphoenolpyruvate [cytosol] -> Galactitol 1-phosphate [cytosol] + Pyruvate [cytosol]. Galactitol transport via PEP:Pyr PTS, encoded by unknown genes and Bacillus_subtilis_B_1__.RAST.CDS.2056 and unknown gene. MetaNetX MNXR2532.
- D-Galacturonate [cytosol] + H+ [cytosol] <-> D-Galacturonate [extracellular space] + H+ [extracellular space]. galacturonate transport in via proton symport, encoded by Bacillus_subtilis_B_1__.RAST.CDS.2510. MetaNetX MNXR93934.
- D-Galactose [extracellular space] + 2 H+ [extracellular space] <-> D-Galactose [cytosol] + 2 H+ [cytosol]. D-Galactose Transport via Proton Symport, encoded by Bacillus_subtilis_B_1__.RAST.CDS.805. MetaNetX MNXR100027.
- D-Glucosamine [extracellular space] + Phosphoenolpyruvate [cytosol] -> D-Glucosamine 6-phosphate [cytosol] + Pyruvate [cytosol]. D-glucosamine transport via PEP:Pyr PTS, encoded by unknown gene and Bacillus_subtilis_B_1__.RAST.CDS.2056. MetaNetX MNXR2545.
- ATP [cytosol] + gamma-butyrobetaine [extracellular space] + H2O [cytosol] -> ADP [cytosol] + gamma-butyrobetaine [cytosol] + H+ [cytosol] + phosphate [cytosol]. gbbtn[c] ABC transport, encoded by Bacillus_subtilis_B_1__.RAST.CDS.3368 and Bacillus_subtilis_B_1__.RAST.CDS.3367 and unknown gene. MetaNetX MNXR93926.
- D-glucuronate [extracellular space] + H+ [extracellular space] <-> D-glucuronate [cytosol] + H+ [cytosol]. glucuronate transport in via proton symport, encoded by Bacillus_subtilis_B_1__.RAST.CDS.2510. MetaNetX MNXR2684.
- ATP [cytosol] + D-glucose [extracellular space] + H2O [cytosol] -> ADP [cytosol] + D-glucose [cytosol] + H+ [cytosol] + phosphate [cytosol]. D-glucose transport via ABC system (EC 3.6.3.17), encoded by (Bacillus_subtilis_B_1__.RAST.CDS.3957 and Bacillus_subtilis_B_1__.RAST.CDS.3956 and Bacillus_subtilis_B_1__.RAST.CDS.3955) or (Bacillus_subtilis_B_1__.RAST.CDS.317 or Bacillus_subtilis_B_1__.RAST.CDS.977). MetaNetX MNXR93922.
- D-glucose [extracellular space] + Phosphoenolpyruvate [cytosol] -> D-Glucose 6-phosphate [cytosol] + Pyruvate [cytosol]. D-glucose transport via PEP:Pyr PTS, encoded by ((Bacillus_subtilis_B_1__.RAST.CDS.2995 or Bacillus_subtilis_B_1__.RAST.CDS.2054) and Bacillus_subtilis_B_1__.RAST.CDS.2054 and Bacillus_subtilis_B_1__.RAST.CDS.2054) or ((Bacillus_subtilis_B_1__.RAST.CDS.2054 or Bacillus_subtilis_B_1__.RAST.CDS.2995) and Bacillus_subtilis_B_1__.RAST.CDS.2056 and Bacillus_subtilis_B_1__.RAST.CDS.2054 and unknown gene and Bacillus_subtilis_B_1__.RAST.CDS.2054) or (Bacillus_subtilis_B_1__.RAST.CDS.1201 and Bacillus_subtilis_B_1__.RAST.CDS.1201). MetaNetX MNXR93928.
- D-glucose [extracellular space] + H+ [extracellular space] -> D-glucose [cytosol] + H+ [cytosol]. D-glucose transport in via proton symport, encoded by Bacillus_subtilis_B_1__.RAST.CDS.3245. MetaNetX MNXR93933.
- ATP [cytosol] + L-glutamine [extracellular space] + H2O [cytosol] -> ADP [cytosol] + L-glutamine [cytosol] + H+ [cytosol] + phosphate [cytosol]. L-glutamine transport via ABC system (EC 3.6.3.21), encoded by Bacillus_subtilis_B_1__.RAST.CDS.3682 and (Bacillus_subtilis_B_1__.RAST.CDS.3684 or Bacillus_subtilis_B_1__.RAST.CDS.3685) and Bacillus_subtilis_B_1__.RAST.CDS.3683. MetaNetX MNXR2704.
- L-glutamine [extracellular space] + Sodium [extracellular space] -> L-glutamine [cytosol] + Sodium [cytosol]. Transport of L-Glutamine  via Sodium Symport, Reversible, encoded by Bacillus_subtilis_B_1__.RAST.CDS.3321. MetaNetX MNXR100261.
- L-glutamate [extracellular space] + H+ [extracellular space] <-> L-glutamate [cytosol] + H+ [cytosol]. L-glutamate transport via proton symport, reversible, encoded by Bacillus_subtilis_B_1__.RAST.CDS.3317 or Bacillus_subtilis_B_1__.RAST.CDS.1688. MetaNetX MNXR31615.
- ATP [cytosol] + Glycyl-L-asparagine [extracellular space] + H2O [cytosol] -> ADP [cytosol] + Glycyl-L-asparagine [cytosol] + H+ [cytosol] + phosphate [cytosol]. Glycyl-L-asparagine transport via ABC system, encoded by (Bacillus_subtilis_B_1__.RAST.CDS.1967 or Bacillus_subtilis_B_1__.RAST.CDS.1791 or Bacillus_subtilis_B_1__.RAST.CDS.1539 or Bacillus_subtilis_B_1__.RAST.CDS.1805) or (Bacillus_subtilis_B_1__.RAST.CDS.1961 or Bacillus_subtilis_B_1__.RAST.CDS.1537 or Bacillus_subtilis_B_1__.RAST.CDS.1803 or Bacillus_subtilis_B_1__.RAST.CDS.1794) or (Bacillus_subtilis_B_1__.RAST.CDS.1790 or Bacillus_subtilis_B_1__.RAST.CDS.1804 or Bacillus_subtilis_B_1__.RAST.CDS.1538 or Bacillus_subtilis_B_1__.RAST.CDS.1962) or Bacillus_subtilis_B_1__.RAST.CDS.1963 or (Bacillus_subtilis_B_1__.RAST.CDS.1535 or Bacillus_subtilis_B_1__.RAST.CDS.1801 or Bacillus_subtilis_B_1__.RAST.CDS.1792). MetaNetX MNXR66738.
- ATP [cytosol] + Glycyl-L-aspartate [extracellular space] + H2O [cytosol] -> ADP [cytosol] + Glycyl-L-aspartate [cytosol] + H+ [cytosol] + phosphate [cytosol]. Glycyl-L-aspartate transport via ABC system, encoded by (Bacillus_subtilis_B_1__.RAST.CDS.1791 or Bacillus_subtilis_B_1__.RAST.CDS.1539 or Bacillus_subtilis_B_1__.RAST.CDS.1805 or Bacillus_subtilis_B_1__.RAST.CDS.1967) or (Bacillus_subtilis_B_1__.RAST.CDS.1961 or Bacillus_subtilis_B_1__.RAST.CDS.1537 or Bacillus_subtilis_B_1__.RAST.CDS.1803 or Bacillus_subtilis_B_1__.RAST.CDS.1794) or (Bacillus_subtilis_B_1__.RAST.CDS.1962 or Bacillus_subtilis_B_1__.RAST.CDS.1538 or Bacillus_subtilis_B_1__.RAST.CDS.1790 or Bacillus_subtilis_B_1__.RAST.CDS.1804) or Bacillus_subtilis_B_1__.RAST.CDS.1963 or (Bacillus_subtilis_B_1__.RAST.CDS.1535 or Bacillus_subtilis_B_1__.RAST.CDS.1792 or Bacillus_subtilis_B_1__.RAST.CDS.1801). MetaNetX MNXR66732.
- ATP [cytosol] + glycine betaine [extracellular space] + H2O [cytosol] -> ADP [cytosol] + glycine betaine [cytosol] + H+ [cytosol] + phosphate [cytosol]. Glycine betaine transport via ABC system, encoded by (Bacillus_subtilis_B_1__.RAST.CDS.3368 and Bacillus_subtilis_B_1__.RAST.CDS.3367 and unknown gene) or Bacillus_subtilis_B_1__.RAST.CDS.3367. MetaNetX MNXR2744.
- glycine betaine [extracellular space] + H+ [extracellular space] <-> glycine betaine [cytosol] + H+ [cytosol]. Glycine betaine transport via proton symport, reversible, encoded by Bacillus_subtilis_B_1__.RAST.CDS.3952. MetaNetX MNXR2745.
- Glycerol 3-phosphate [extracellular space] + H+ [extracellular space] -> Glycerol 3-phosphate [cytosol] + H+ [cytosol]. glycerol-3-phosphate transport in via proton symport irreversible, encoded by Bacillus_subtilis_B_1__.RAST.CDS.3299.
- ATP [cytosol] + Gly-Cys [extracellular space] + H2O [cytosol] -> ADP [cytosol] + Gly-Cys [cytosol] + H+ [cytosol] + phosphate [cytosol]. Gly-Cys ABC transporter, encoded by (Bacillus_subtilis_B_1__.RAST.CDS.1967 or Bacillus_subtilis_B_1__.RAST.CDS.1791 or Bacillus_subtilis_B_1__.RAST.CDS.1539 or Bacillus_subtilis_B_1__.RAST.CDS.1805) or (Bacillus_subtilis_B_1__.RAST.CDS.1961 or Bacillus_subtilis_B_1__.RAST.CDS.1794 or Bacillus_subtilis_B_1__.RAST.CDS.1537 or Bacillus_subtilis_B_1__.RAST.CDS.1803) or (Bacillus_subtilis_B_1__.RAST.CDS.1804 or Bacillus_subtilis_B_1__.RAST.CDS.1790 or Bacillus_subtilis_B_1__.RAST.CDS.1962 or Bacillus_subtilis_B_1__.RAST.CDS.1538) or Bacillus_subtilis_B_1__.RAST.CDS.1963 or (Bacillus_subtilis_B_1__.RAST.CDS.1535 or Bacillus_subtilis_B_1__.RAST.CDS.1801 or Bacillus_subtilis_B_1__.RAST.CDS.1792). MetaNetX MNXR29608.
- Glycerol [cytosol] <-> Glycerol [extracellular space]. Glycerol Transport via Channel, encoded by Bacillus_subtilis_B_1__.RAST.CDS.1588. MetaNetX MNXR100343.
- ATP [cytosol] + Glycyl-L-glutamine [extracellular space] + H2O [cytosol] -> ADP [cytosol] + Glycyl-L-glutamine [cytosol] + H+ [cytosol] + phosphate [cytosol]. Glycyl-L-glutamine transport via ABC system, encoded by (Bacillus_subtilis_B_1__.RAST.CDS.1967 or Bacillus_subtilis_B_1__.RAST.CDS.1791 or Bacillus_subtilis_B_1__.RAST.CDS.1805 or Bacillus_subtilis_B_1__.RAST.CDS.1539) or (Bacillus_subtilis_B_1__.RAST.CDS.1537 or Bacillus_subtilis_B_1__.RAST.CDS.1803 or Bacillus_subtilis_B_1__.RAST.CDS.1794 or Bacillus_subtilis_B_1__.RAST.CDS.1961) or (Bacillus_subtilis_B_1__.RAST.CDS.1804 or Bacillus_subtilis_B_1__.RAST.CDS.1790 or Bacillus_subtilis_B_1__.RAST.CDS.1538 or Bacillus_subtilis_B_1__.RAST.CDS.1962) or Bacillus_subtilis_B_1__.RAST.CDS.1963 or (Bacillus_subtilis_B_1__.RAST.CDS.1801 or Bacillus_subtilis_B_1__.RAST.CDS.1792 or Bacillus_subtilis_B_1__.RAST.CDS.1535). MetaNetX MNXR66739.